Organism: Brevundimonas subvibrioides ATCC 15264, genome GCF_000144605.1 (Alphaproteobacteria); 10 of 12 orthologous groups of one pathway present.

- CpaA, Flp/Tad pilus assembly peptidase CpaA/TadV (COG4960): BRESU_RS03215 (WP_013268061.1, 170 aa)
- CpaB, Flp/Tad pilus assembly protein CpaB/RcpC (COG3745): BRESU_RS03210 (WP_013268060.1, 310 aa)
- CpaC, Flp/Tad pilus assembly secretin CpaC/RcpA (COG4964): BRESU_RS03205 (WP_050762456.1, 525 aa), BRESU_RS03230 (WP_013268064.1, 139 aa)
- CpaE, Flp/Tad pilus assembly ATPase CpaE/TadZ, contains N-terminal REC/TadZ_N domain (COG4963): BRESU_RS03195 (WP_013268057.1, 506 aa)
- CpaF, Flp/Tad pilus assembly ATPase CpaF/TadA (COG4962): BRESU_RS03190 (WP_013268056.1, 543 aa)
- Flp, Flp/Tad pilus pilin protein Flp (COG3847): BRESU_RS00985 (WP_013267615.1, 57 aa), BRESU_RS03220 (WP_013268062.1, 55 aa), BRESU_RS03225 (WP_013268063.1, 55 aa)
- TadB, Flp/Tad pilus assembly platform protein TadB (COG4965): BRESU_RS03185 (WP_013268055.1, 326 aa)
- TadC, Flp/Tad pilus assembly platform protein TadC (COG2064): BRESU_RS03180 (WP_013268054.1, 333 aa)
- TadD, Flp/Tad pilus assembly pilotin TadD, contains TPR repeats (COG5010): BRESU_RS03005 (WP_013268019.1, 275 aa)
- TadE, Flp/Tad pilus assembly protein TadE/TadG (TadG includes C-terminal von Willebrand factor A (vWFA) domain) (COG4961): BRESU_RS01205 (WP_013267660.1, 416 aa), BRESU_RS02010 (WP_013267818.1, 145 aa), BRESU_RS03235 (WP_013268065.1, 179 aa), BRESU_RS03240 (WP_013268066.1, 181 aa), BRESU_RS05095 (WP_169308010.1, 557 aa)
Not found in this genome: RcpB (COG6008), TadF (COG6007)

Pathway or system: Flp/Tad pili.
